MapMan bin: Protein homeostasis > ubiquitin-proteasome system > membrane-associated protein degradation > lipid droplet-associated protein degradation (LDAD) > substrate-to-CDC48 bridging factor (PUX10)
Species: Magnolia biondii
Database: MapMan bin assignment (PLAZA 5.0)
Identifier: 19.2.4.4.1
Parent bin: Protein homeostasis > ubiquitin-proteasome system > membrane-associated protein degradation > lipid droplet-associated protein degradation (LDAD)

Genes assigned to this bin (1):
- MBI04_g06930_MAGBIO
